Threonine biosynthesis in Veillonella parvula DSM 2008

Genome GCF_000024945.1 (Negativicutes); 2 of 3 orthologous groups present.

- ThrB, Homoserine kinase (COG0083; EC 2.7.1.39): VPAR_RS04560 (WP_012864343.1, 304 aa)
  L-homoserine + ATP = O-phospho-L-homoserine + ADP + H(+)
- ThrC, Threonine synthase (COG0498; EC 4.2.3.1): VPAR_RS06465 (WP_012864628.1, 499 aa)
  O-phospho-L-homoserine + H2O = L-threonine + phosphate
Not found in this genome: SrkA (COG2334)
